Pentose and glucuronate interconversions - Nostoc sp. CENA543
KEGG pathway noe00040
Organism: Nostoc sp. CENA543 (Prokaryotes > Bacteria > Cyanobacteriota > Nostoc)
Derived from the reference map by orthology, which does not show that the pathway is active here.
Class: Metabolism > Carbohydrate metabolism

## Reactions
- UDP-glucose <=> UDP-glucuronate. UDP-glucose + H2O + 2 NAD+ <=> UDP-glucuronate + 2 NADH + 2 H+ (R00286, EC 1.1.1.22). Catalysed by UDPglucose 6-dehydrogenase: CLI64_22510.
- Xylitol <=> D-Xylulose. Xylitol + NAD+ <=> D-Xylulose + NADH + H+ (R01896, EC 1.1.1.14). Catalysed by L-iditol 2-dehydrogenase: CLI64_26495, CLI64_24650.
- D-Glucose 1-phosphate => UDP-glucose. UTP + D-Glucose 1-phosphate <=> Diphosphate + UDP-glucose (R00289, EC 2.7.7.9). Catalysed by UTP--glucose-1-phosphate uridylyltransferase: CLI64_06225.
- 2,5-Dioxopentanoate => 2-Oxoglutarate. 2,5-Dioxopentanoate + NAD+ + H2O <=> 2-Oxoglutarate + NADH + H+ (R11768, EC 1.2.1.-). Catalysed by alpha-ketoglutaric semialdehyde dehydrogenase: CLI64_15855.
- D-Ribulose 5-phosphate <=> D-Xylulose 5-phosphate (R01529, EC 5.1.3.1). Catalysed by ribulose-phosphate 3-epimerase: CLI64_26855.
- D-Ribulose <=> D-Ribulose 5-phosphate. ATP + D-Ribulose <=> ADP + D-Ribulose 5-phosphate (R01526, EC 2.7.1.47). Catalysed by D-ribulokinase: CLI64_23005.
